Glutathione metabolism in Laccaria bicolor S238N-H82

Class: Sulfur metabolism. Proteins placed by automatic annotation (unreviewed entries).

Member: glutathione gamma-glutamate hydrolase (EC 3.4.19.13); gamma-glutamyltransferase (EC 2.3.2.2). Genes: LACBIDRAFT_310211 (B0DTQ3)
  glutathione + H2O = L-cysteinylglycine + L-glutamate [RHEA:28807]
  an S-substituted glutathione + H2O = an S-substituted L-cysteinylglycine + L-glutamate [RHEA:59468]
  an N-terminal (5-L-glutamyl)-[peptide] + an alpha-amino acid = 5-L-glutamyl amino acid + an N-terminal L-alpha-aminoacyl-[peptide] [RHEA:23904]
Member: glutathione gamma-glutamate hydrolase (EC 3.4.19.13); gamma-glutamyltransferase (EC 2.3.2.2). Genes: LACBIDRAFT_313624 (B0D0F4)
  an S-substituted glutathione + H2O = an S-substituted L-cysteinylglycine + L-glutamate [RHEA:59468]
  an N-terminal (5-L-glutamyl)-[peptide] + an alpha-amino acid = 5-L-glutamyl amino acid + an N-terminal L-alpha-aminoacyl-[peptide] [RHEA:23904]
  glutathione + H2O = L-cysteinylglycine + L-glutamate [RHEA:28807]
